L-arginine degradation via AST pathway in Photobacterium jeanii

Class: Amino-acid degradation. Proteins placed by automatic annotation (unreviewed entries).

Sub-pathway: L-glutamate and succinate from L-arginine
Step 2 of 5: N-succinylarginine dihydrolase (EC 3.5.3.23). Genes: astB (A3K86_19400, A0A178K331)
  N(2)-succinyl-L-arginine + 2 H2O + 2 H(+) = N(2)-succinyl-L-ornithine + 2 NH4(+) + CO2 [RHEA:19533]
Step 4 of 5: succinylglutamate-semialdehyde dehydrogenase (EC 1.2.1.71). Genes: astD (A3K86_09065, A0A178KK18)
  N-succinyl-L-glutamate 5-semialdehyde + NAD(+) + H2O = N-succinyl-L-glutamate + NADH + 2 H(+) [RHEA:10812]
Step 5 of 5: succinylglutamate desuccinylase (EC 3.5.1.96). Genes: astE (A3K86_04085, A0A178KLH2)
  N-succinyl-L-glutamate + H2O = L-glutamate + succinate [RHEA:15169]
